Organism: Bacillus smithii 7_3_47FAA. Proteins placed by automatic annotation (unreviewed entries).

Member: D-alanine--D-alanine ligase (EC 6.3.2.4). Genes: ddl (HMPREF1015_01993, G9QLT5)
  2 D-alanine + ATP = D-alanyl-D-alanine + ADP + phosphate + H(+) [RHEA:11224]
Member: UDP-N-acetylmuramate dehydrogenase (EC 1.3.1.98). Genes: murB (HMPREF1015_01251, G9QHJ2)
  UDP-N-acetyl-alpha-D-muramate + NADP(+) = UDP-N-acetyl-3-O-(1-carboxyvinyl)-alpha-D-glucosamine + NADPH + H(+) [RHEA:12248]
Member: glutamate racemase (EC 5.1.1.3). Genes: murI (HMPREF1015_00464, G9QQ97)
  L-glutamate = D-glutamate [RHEA:12813]
Member: UDP-N-acetylmuramoyl-L-alanine--D-glutamate ligase (EC 6.3.2.9). Genes: murD (HMPREF1015_00744, G9QMH7)
  UDP-N-acetyl-alpha-D-muramoyl-L-alanine + D-glutamate + ATP = UDP-N-acetyl-alpha-D-muramoyl-L-alanyl-D-glutamate + ADP + phosphate + H(+) [RHEA:16429]
Member: UDP-N-acetylglucosamine 1-carboxyvinyltransferase (EC 2.5.1.7). Genes: murA (HMPREF1015_02522, G9QJ74), murA (HMPREF1015_02558, G9QJB0)
  phosphoenolpyruvate + UDP-N-acetyl-alpha-D-glucosamine = UDP-N-acetyl-3-O-(1-carboxyvinyl)-alpha-D-glucosamine + phosphate [RHEA:18681]
Member: UDP-N-acetylmuramate--L-alanine ligase (EC 6.3.2.8). Genes: murC (HMPREF1015_00578, G9QQL1)
  UDP-N-acetyl-alpha-D-muramate + L-alanine + ATP = UDP-N-acetyl-alpha-D-muramoyl-L-alanine + ADP + phosphate + H(+) [RHEA:23372]
Member: UDP-N-acetylmuramoyl-L-alanyl-D-glutamate--2,6-diaminopimelate ligase (EC 6.3.2.13). Genes: murE (HMPREF1015_00741, G9QMH4)
  UDP-N-acetyl-alpha-D-muramoyl-L-alanyl-D-glutamate + meso-2,6-diaminopimelate + ATP = UDP-N-acetyl-alpha-D-muramoyl-L-alanyl-gamma-D-glutamyl-meso-2,6-diaminopimelate + ADP + phosphate + H(+) [RHEA:23676]
Member: UDP-N-acetylmuramoyl-tripeptide--D-alanyl-D-alanine ligase (EC 6.3.2.10). Genes: murF (HMPREF1015_01992, G9QLT4)
  D-alanyl-D-alanine + UDP-N-acetyl-alpha-D-muramoyl-L-alanyl-gamma-D-glutamyl-meso-2,6-diaminopimelate + ATP = UDP-N-acetyl-alpha-D-muramoyl-L-alanyl-gamma-D-glutamyl-meso-2,6-diaminopimeloyl-D-alanyl-D-alanine + ADP + phosphate + H(+) [RHEA:28374]
Member: phospho-N-acetylmuramoyl-pentapeptide-transferase (EC 2.7.8.13). Genes: mraY (HMPREF1015_00743, G9QMH6)
  UDP-N-acetyl-alpha-D-muramoyl-L-alanyl-gamma-D-glutamyl-meso-2,6-diaminopimeloyl-D-alanyl-D-alanine + di-trans,octa-cis-undecaprenyl phosphate = di-trans,octa-cis-undecaprenyl diphospho-N-acetyl-alpha-D-muramoyl-L-alanyl-D-glutamyl-meso-2,6-diaminopimeloyl-D-alanyl-D-alanine + UMP [RHEA:28386]
Member: undecaprenyldiphospho-muramoylpentapeptide beta-N-acetylglucosaminyltransferase (EC 2.4.1.227). Genes: murG (HMPREF1015_00746, G9QMH9)
  di-trans,octa-cis-undecaprenyl diphospho-N-acetyl-alpha-D-muramoyl-L-alanyl-D-glutamyl-meso-2,6-diaminopimeloyl-D-alanyl-D-alanine + UDP-N-acetyl-alpha-D-glucosamine = di-trans,octa-cis-undecaprenyl diphospho-[N-acetyl-alpha-D-glucosaminyl-(1->4)]-N-acetyl-alpha-D-muramoyl-L-alanyl-D-glutamyl-meso-2,6-diaminopimeloyl-D-alanyl-D-alanine + UDP + H(+) [RHEA:31227]
Other members. Genes: HMPREF1015_03264 (G9QGJ8), HMPREF1015_01013 (G9QGV4), HMPREF1015_02057 (G9QLZ9), HMPREF1015_00739 (G9QMH2), HMPREF1015_00740 (G9QMH3), HMPREF1015_00155 (G9QPD8), HMPREF1015_00196 (G9QPH9), HMPREF1015_00281 (G9QPR4)

Pathway: peptidoglycan biosynthesis (cell wall biogenesis) in Bacillus smithii 7_3_47FAA.
